Organism: Tripterygium wilfordii
Source: MapMan bin assignment (PLAZA 5.0)

Genes assigned to this bin (2):
- TWI53G1960
- TWI09G1579

MapMan bin: Amino acid metabolism > biosynthesis > shikimate family > shikimate pathway > 3-dehydroquinate synthase
Identifier: 4.1.5.1.2
Parent bin: Amino acid metabolism > biosynthesis > shikimate family > shikimate pathway
